A KEGG organism pathway
Organism: Mya arenaria (softshell) (Eukaryotes > Animals > other Protostomes > Mollusks)
The steps and any description are KEGG's general ones. This genome's genes are matched to them by orthology.
Only part of this genome's gene assignments is listed here.

[Interactions and regulation (reference wiring, genes placed by orthology)]
128227061 [RAD50] binds 128206219 [RBBP8].
128232784 [BRIP1] binds 128234094 [TOPBP1].
128213028 [BABAM] binds 128209451 [BRE] and 128230282 [BRCC3].

[Genes]
128207370: polyribonucleotide nucleotidyltransferase [K00962; EC 2.7.7.8]
128244934: cyclin-dependent kinase 1 [K02087; EC 2.7.11.22, 2.7.11.23]
128235060: cyclin-dependent kinase 2 [K02206; EC 2.7.11.22]
128219758: DNA replication licensing factor MCM7 [K02210; EC 5.6.2.3]
128243791: DNA replication licensing factor MCM4 [K02212; EC 5.6.2.3]
128219062: serine/threonine-protein kinase CHEK1 [K02216; EC 2.7.11.1]
128229841: DNA polymerase delta subunit 1 [K02327; EC 2.7.7.7]
128225221: DNA polymerase delta subunit 2 [K02328]
128218056: DNA replication licensing factor MCM2 [K02540; EC 5.6.2.3]
128206758: zygotic DNA replication licensing factor mcm3-like [K02541; EC 5.6.2.3]
128235292: DNA replication licensing factor MCM6 [K02542; EC 5.6.2.3]
128218960: DNA polymerase delta subunit 3 [K03504]
128231285: DNA polymerase delta subunit 4 [K03505]
128219316: uncharacterized protein LOC128219316 [K03654; EC 5.6.2.4]
128237659: uncharacterized protein LOC128237659 [K03654; EC 5.6.2.4]
128242734: uncharacterized protein LOC128242734 [K03654; EC 5.6.2.4]
128207183: DNA repair protein RAD51 [K04482]
128239447: serine-protein kinase ATM [K04728; EC 2.7.11.1]
128228674: serine/threonine-protein kinase ATR [K06640; EC 2.7.11.1]
128232873: serine/threonine-protein kinase CHEK2 [K06641; EC 2.7.11.1]
128212775: cell cycle checkpoint protein [K06662]
128231669: replication factor A1 [K07466]
128234024: DNA mismatch repair protein MLH1 [K08734]
128228152: DNA mismatch repair protein MSH6 [K08737]
128207811: crossover junction endonuclease MUS81 [K08991; EC 3.1.22.-]
128217646: ubiquitin-conjugating enzyme E2 N [K10580; EC 2.3.2.23]
128228864: E3 ubiquitin-protein ligase HERC2 [K10595; EC 2.3.2.26]
128207403: E3 ubiquitin-protein ligase RNF8 [K10667; EC 2.3.2.27]
128240118: BRCA1-associated RING domain protein 1 [K10683]
128243541: ubiquitin-conjugating enzyme E2 variant [K10704]
128234094: topoisomerase (DNA) II binding protein 1 [K10728]
128243148: ATP-dependent DNA helicase Q4 [K10730; EC 5.6.2.4]
128212790: replication factor A2 [K10739]
128238638: DNA replication ATP-dependent helicase/nuclease Dna2 [K10742; EC 5.6.2.3, 3.1.-.-]
128222471: DNA ligase 1 [K10747; EC 6.5.1.1, 6.5.1.6, 6.5.1.7]
128227061: DNA repair protein RAD50 [K10866; EC 3.6.-.-]
128231278: RAD51-like protein 2 [K10870]
128232636: RAD51-like protein 3 [K10871]
128236839: DNA repair and recombination protein RAD52 [K10873]
128212884: DNA repair and recombination protein RAD54 and RAD54-like protein [K10875; EC 5.6.2.-]
128244595: DNA repair and recombination protein RAD54B-like isoform X1 [K10877; EC 5.6.2.-]
128228407: DNA-repair protein XRCC2 [K10879]
128222486: DNA repair protein XRCC3-like isoform X1 [K10880]
128234845: 26 proteasome complex subunit DSS1 [K10881]
128240553: werner syndrome ATP-dependent helicase [K10900; EC 5.6.2.4]
128228389: ATP-dependent DNA helicase Q5 [K10902; EC 5.6.2.4]
128233646: HUS1 checkpoint protein [K10903]
128217955: ATR interacting protein [K10905]
128229848: cell cycle checkpoint control protein RAD9A [K10994; EC 3.1.11.2]
128227647: sister chromatid cohesion protein PDS5 [K11267]
128226488: LOW QUALITY PROTEIN: histone 24-like [K11275]
128226591: histone H1.2-like [K11275]
128230282: BRCA1/BRCA2-containing complex subunit 3 [K11864; EC 3.4.19.-]
128209451: BRCA1-A complex subunit BRE [K12173]
128232034: structure-specific endonuclease subunit SLX1 [K15078; EC 3.6.1.-]
128214257: ATP-dependent DNA helicase PIF1 [K15255; EC 5.6.2.3]
128229353: flap endonuclease GEN homolog 1-like [K15338; EC 3.1.-.-]
128232784: fanconi anemia group J protein [K15362; EC 5.6.2.3]
128212953: uncharacterized protein LOC128212953 [K15365]
128213146: uncharacterized protein LOC128213146 [K15365]
128232465: synaptonemal complex protein 3 [K19528]
128206219: DNA endonuclease RBBP8 [K20773; EC 3.1.-.-]
128213028: BRISC and BRCA1-A complex member 1 [K20776]
128227453: tumor suppressor p53-binding protein 1 [K20915]
128218205: E3 SUMO-protein ligase NSE2-like [K22756; EC 2.3.2.-]
128241802: fidgetin-like protein 1 [K22766; EC 5.6.2.-]
128214721: structural maintenance of chromosomes protein 5 [K22803]
128213538: structural maintenance of chromosomes protein 6 [K22804]
128243868: DNA repair-scaffolding protein [K22806]
128214216: non-structural maintenance of chromosomes element 1 [K22817; EC 2.3.2.27]
128231346: non-structural maintenance of chromosomes element 3 [K22823]
128211898: EP300-interacting inhibitor of differentiation 3-like [K22825]

The pathway described above: Homologous recombination - Mya arenaria (softshell)
KEGG pathway maea03440
Class: Genetic Information Processing > Replication and repair
